One subsystem of EMBL GEMs Paenibacillus glucanolyticus 5162, a genome-scale metabolic model of Paenibacillus glucanolyticus 5162: 9 reactions and 14 genes.
The model file names no subsystems; reactions are grouped by the subsystem or pathway that their identifiers have in BiGG, VMH, KEGG or MetaCyc, so a group may be only a fragment of its pathway.

1. Alanine racemase, EC 5.1.1.1
   L-Alanine <=> D-Alanine  (cytosol)
   Genes: WP_036642604.1

2. L-alanine transaminase, EC 2.6.1.2
   2-Oxoglutarate + L-Alanine <=> L-Glutamate + Pyruvate  (cytosol)
   Genes: WP_036637297.1 or WP_051449173.1 or WP_063455953.1

3. Aspartate transaminase, EC 2.6.1.1
   2-Oxoglutarate + L-Aspartate <=> L-Glutamate + Oxaloacetate  (cytosol)
   Genes: WP_036636618.1 or WP_036639343.1 or WDY75_RS07535 [WP_036639622_1] or WDY75_RS05445 [WP_036644661_1] or WP_051449173.1

4. Aspartate semialdehyde dehydrogenase  irreversible, EC 1.2.1.11
   4-Phospho-L-aspartate + H+ + NADPH => L-Aspartate 4-semialdehyde + NADP+ + Phosphate  (cytosol)
   Genes: WP_006210037.1

5. L-asparaginase, EC 3.5.1.38
   L-Asparagine + H2O => L-Aspartate + Ammonium  (periplasm)
   Genes: WP_036643899.1

6. L-asparaginase, EC 3.5.1.38
   L-Asparagine + H2O => L-Aspartate + Ammonium  (cytosol)
   Genes: WP_036643899.1

7. Asparagine synthase (glutamine-hydrolysing), EC 6.3.5.4
   L-Aspartate + ATP + L-Glutamine + H2O => AMP + L-Asparagine + L-Glutamate + H+ + Diphosphate  (cytosol)
   Genes: WP_036641365.1 or WP_036643503.1

8. Asparagine synthetase, EC 6.3.1.1
   L-Aspartate + ATP + Ammonium => AMP + L-Asparagine + H+ + Diphosphate  (cytosol)
   Genes: WP_036643899.1

9. L-aspartase, EC 4.3.1.1
   L-Aspartate => Fumarate + Ammonium  (cytosol)
   Genes: WP_036644136.1 or WP_081742843.1

Subsystem: Alanine and Aspartate Metabolism